Organism: Selaginella moellendorffii
Source: MapMan bin assignment (PLAZA 5.0)

Genes assigned to this bin (1):
- SMO304G0012

MapMan bin: Protein biosynthesis > translation elongation > eEF5 poly-P/G elongation factor activity > regulatory eEF5 hypusination > deoxyhypusine hydroxylase
Identifier: 17.5.3.2.2
Parent bin: Protein biosynthesis > translation elongation > eEF5 poly-P/G elongation factor activity > regulatory eEF5 hypusination
